A KEGG organism pathway
Organism: Plectropomus leopardus (leopard coralgrouper) (Eukaryotes > Animals > Fishes > other Teleostei)
Derived from the reference map by orthology, which does not show that the pathway is active here.

[Interactions and regulation (reference wiring, genes placed by orthology)]
  3',5'-Cyclic AMP activates rapgef2b and prkacab group (prkacab, prkacbb, prkacaa, prkacba).
  rapgef2b activates hrasb group (hrasb, kras, rras2, rras, mrasa, 121956927 [KRAS]).
  hrasb group activates braf, raf1a and araf.
  araf activates map2k1 and map2k2a/map2k2b by phosphorylation.
  map2k2a/map2k2b phosphorylates mapk1/mapk3.
  mapk1/mapk3 binds lamtor3.
  mapk1/mapk3 phosphorylates mapta, pla2g4ab/121957031 [PLA2G4], mknk1/mknk2b, rps6kal/rps6ka1/rps6ka2, elk4 and the complex of mych/121960607 [MYC]/121965585 [MYC] + max/121953689 [MAX].
  lamtor3 binds map2k1 and map2k2a/map2k2b.
  map2k1 phosphorylates mapk1/mapk3.
  rps6kal/rps6ka1/rps6ka2 phosphorylates atf4a/atf4b.
  mknk1/mknk2b phosphorylates atf4a/atf4b.
  raf1a phosphorylates map2k1 and map2k2a/map2k2b.
  braf phosphorylates map2k1 and map2k2a/map2k2b.
  prkacab group phosphorylates rap1aa/121957019 [RAP1A].
  rap1aa/121957019 [RAP1A] activates braf.
  Diacylglycerol activates prkcaa group (prkcaa, prkcab, prkcba, prkcbb, prkcg) and prkacab group.
  prkcaa group phosphorylates hrasb group and raf1a.
  cacna1ab group (cacna1ab, cacna1aa, cacna1bb, cacna1c, cacna1db, cacna1da, cacna1eb, cacna1ea, cacna1fa, cacna1g, cacna1ha, cacna1sb, cacna2d1, cacna2d1a, cacna2d2a, cacna2d2b, cacna2d3a, cacna2d3, cacna2d4a, cacnb1, cacnb2a, cacnb4a, cacng2b, cacng2a, cacng3a, cacng3b, cacng6b, cacng7b, cacng7a, cacng8b, cacng8a, 121945371 [CACNA1H], 121949157 [CACNA1H], 121956328 [CACNA2D4], 121962819 [CACNB4], 121942496 [CACNG5], 121958075 [CACNG6]) is linked to rasgrf1/121942768 [RASGRF1] and rasgrp4 group (rasgrp4, rasgrp3, 121953242 [RASGRP1], 121962248 [RASGRP2]) via Calcium cation.
  rasgrp4 group activates hrasb group.
  rasgrf1/121942768 [RASGRF1] activates hrasb group.
  egf group (egf, tgfa, fgf1a, fgf2, fgf3, fgf22, fgf8b, fgf10b, fgf17, fgf5, fgf7, fgf4, fgf24, fgf18a, fgf16, fgf20b, fgf9, fgf8a, fgf19, fgf23, ngfa, ngfb, bdnf, ntf3, ins, insb, igf3, igf1, igf2b, pdgfaa, pdgfab, pdgfba, pdgfd, pdgfc, kitlga, vegfaa, vegfba, vegfab, pgfb, vegfc, vegfd, hgfb, hgfa, angpt4, angpt1, angpt2a, angpt2b, efna2b, efna5b, efna1b, efna3b, efna4, efna2a, efna1a, efna3a, gdnfa, 121943904 [EREG], 121952412 [FGF1], 121942554 [FGF], 121948422 [FGF], 121950699 [FGF], 121961429 [FGF], 121958480 [FGF21], 121963240 [FGF23], 121955958 [PGF], 121963084 [VEGFC_D], 121959725 [EFNA], 121945008 [GDNF], 121950874 [NRTN], 121942228 [PSPN]) activates egfra group (egfra, erbb3b, erbb3a, erbb4b, fgfr1a, fgfr1b, fgfr2, fgfr3, fgfr4, nradd, ngfra, ngfrb, ntrk1, ntrk2a, ntrk2b, insra, insrb, igf1rb, igf1ra, pdgfra, pdgfrb, csf1ra, kita, kitb, flt3, kdrl, flt1, flt4, kdr, met, epha2b, epha2a, ret, 121963010 [ERBB4], 121939111 [PDGFRB]).
  gna12a/gng12b activates rasa2.
  rasa2 inhibits hrasb group.
  sos2 binds grb2a/grb2b.
  sos2 activates hrasb group.
  grb2a/grb2b binds egfra group.
  nf1a inhibits hrasb group.
  rasa1a inhibits hrasb group.
  dusp3a/121950813 [PTPN5]/121956320 [DUSP3] inhibits mapk1/mapk3 by dephosphorylation.
  dusp1 group (dusp1, dusp5, dusp2, dusp8a, dusp7, dusp4, dusp16, dusp6, dusp10, 121947315 [DUSP2S], 121950166 [DUSP2S], si:ch211-195b15.8) inhibits mapk1/mapk3 by dephosphorylation.
  hspa8b group (hspa8b, hsc70, hspa1b, crtam, 121938422 [HSPA1_6_8], 121938774 [HSPA1_6_8], 121952285 [HSPA1_6_8], 121956354 [HSPA1_6_8], 121956355 [HSPA1_6_8]) inhibits mapk9 group (mapk9, mapk8a, mapk8b, mapk10).
  mapk9 group binds mapk8ip3 and crk/crkl/121952270 [CRK].
  mapk9 group phosphorylates june group (june, jun, fosaa, fosab, 121951914 [JUN], 121955772 [FOS]), 121951512 [JUND]/121965104 [JUND] and tp53.
  mapk9 group inhibits nfatc1/121946226 [NFATC1] and nfatc3a by phosphorylation.
  ppp3cca group (ppp3cca, ppp3cb, ppp3ca, ppp3r1b, ppp3r1a, 121961815 [PPP3C]) dephosphorylates nfatc1/121946226 [NFATC1] and nfatc3a.
  The complex of srfa/srfb + elk4 induces expression of fosaa/fosab/121955772 [FOS].
  srfa/srfb binds elk4.
  rac1b group (rac1b, rac1a, cdc42l, cdc42, rac2, rac3b, 121946633 [CDC42], 121957557 [CDC42]) activates pak1/pak2b/121953443 [PAK2].
  pak1/pak2b/121953443 [PAK2] phosphorylates map3k2/map3k3/map3k22.
  map3k9/map3k10/map3k21 phosphorylates map2k7.
  map2k7 binds mapk8ip3.
  map2k7 phosphorylates mapk9 group.
  map3k8 phosphorylates map3k14a/map3k14b, ikbkb/121954423 [IKBKA]/121958640 [IKBKA], map2k1 and map2k2a/map2k2b.
  ikbkb/121954423 [IKBKA]/121958640 [IKBKA] acts indirectly on nfkb2/rela/relb.
  map3k14a/map3k14b acts indirectly on nfkb2/rela/relb.
  map3k14a/map3k14b phosphorylates ikbkb/121954423 [IKBKA]/121958640 [IKBKA].
  ppm1na/ppm1nb/ppm1aa inhibits map2k6/121957025 [MAP2K6], map2k7 and map2k4a/map2k4b by dephosphorylation.
  map2k4a/map2k4b binds mapk8ip3, crk/crkl/121952270 [CRK] and flna.
  map2k4a/map2k4b phosphorylates mapk9 group.
  map2k6/121957025 [MAP2K6] phosphorylates mapk14a group (mapk14a, mapk13, mapk12a, mapk14b, mapk11, mapk12b, zgc:171775).
  mapk14a group phosphorylates atf2, tp53, elk4, ddit3, max/121953689 [MAX], mef2cb, mapkapk5, mapkapk2a group (mapkapk2a, mapkapk3, 121947328 [MAPKAPK2], 121949472 [MAPKAPK3]), rps6ka5/rps6ka4 and cdc25b.
  rps6ka5/rps6ka4 phosphorylates atf4a/atf4b.
  mapkapk2a group phosphorylates hspb1/121959601 [HSPB1] and atf4a/atf4b.
  mapkapk5 phosphorylates hspb1/121959601 [HSPB1].
  mapk8ip1b/mapk8ip1a binds mapk9 group, map2k7 and 121961929 [MAP3K11].
  121961929 [MAP3K11] binds mapk8ip3.
  121961929 [MAP3K11] phosphorylates map2k7.
  dusp5 group (dusp5, dusp2, dusp8a, dusp7, dusp4, dusp16, dusp10, 121947315 [DUSP2S], 121950166 [DUSP2S], si:ch211-195b15.8) inhibits mapk9 group and mapk14a group by dephosphorylation.
  mecom inhibits mapk9 group.
  tnfa activates tnfrsf1a.
  tnfrsf1a is linked to tradd (relation type not given).
  tradd activates traf2b group (traf2b, 121944795 [TRAF2], 121959936 [TRAF2], 121966994 [TRAF2]).
  tradd indirectly activates casp3a/casp3b/121963193 [CASP3].
  casp3a/casp3b/121963193 [CASP3] activates stk3/121937873 [STK4] and pak1/pak2b/121953443 [PAK2].
  traf2b group activates map4k2, map3k5/si:ch211-1i11.3 and tab1.
  tab1 activates map3k7/121953646 [MAP3K7].
  map3k7/121953646 [MAP3K7] phosphorylates map3k14a/map3k14b, ikbkb/121954423 [IKBKA]/121958640 [IKBKA], map2k6/121957025 [MAP2K6] and nlk2/nlk1.
  map3k5/si:ch211-1i11.3 phosphorylates map2k6/121957025 [MAP2K6].
  121944262 [IL1B] activates il1rap/121949002 [IL1R1].
  il1rap/121949002 [IL1R1] activates myd88.
  myd88 activates irak1/irak4.
  irak1/irak4 indirectly activates traf6.
  traf6 binds tab1.
  cd40lg/faslg activates fas.
  fas activates daxx.
  daxx activates map3k5/si:ch211-1i11.3.
  tgfb1a group (tgfb1a, tgfb2, tgfb5, tgfb3, 121955433 [TGFB3]) activates tgfbr2l group (tgfbr2l, tgfbr2a, tgfbr1b, 121945114 [TGFBR2]).
  tgfbr2l group activates daxx.
  map3k12/map3k13/121951036 [MAP3K12] phosphorylates map2k7.
  map3k20a/121951269 [ZAK]/121963550 [ZAK] phosphorylates map2k7.
  akt3b group (akt3b, akt2, akt1, akt3a, 121952131 [AKT]) inhibits map3k5/si:ch211-1i11.3 and map2k4a/map2k4b by phosphorylation.
  dusp3a/121950813 [PTPN5]/121956320 [DUSP3] inhibits mapk9 group and mapk14a group by dephosphorylation.
  gadd45aa group (gadd45aa, 121941088 [GADD45], 121941089 [GADD45], 121953863 [GADD45], 121966386 [GADD45]) activates map3k4.
  map3k4 activates map2k6/121957025 [MAP2K6] by phosphorylation.
  tab2 binds traf6.
  tab2 activates map3k7/121953646 [MAP3K7].
  ecsit binds traf6.
  taok1a group (taok1a, taok3a, taok1b, taok2a, taok2b, taok3b) activates map2k6/121957025 [MAP2K6] by phosphorylation.
  ppm1ba/121966860 [PPM1B] inhibits map3k7/121953646 [MAP3K7] by dephosphorylation.
  ppp5c inhibits map3k5/si:ch211-1i11.3 by dephosphorylation.
  map2k5 phosphorylates mapk7.
  mapk7 phosphorylates nr4a1/121953457 [NR4A1].

[Genes]
  casp3a (121942065): caspase-3a [K02187; EC 3.4.22.56]
  casp3b (121948074): caspase-3b [K02187; EC 3.4.22.56]
  121963193: caspase-3-like [K02187; EC 3.4.22.56]
  daxx (121957597): death-associated protein 6 [K02308]
  ngfa (121947378): nerve growth factor, beta [K02582]
  ngfb (121959310): nerve growth factor, beta [K02582]
  nradd (121945794): tumor necrosis factor receptor superfamily member 16 [K02583]
  ngfra (121957292): tumor necrosis factor receptor superfamily member 16 [K02583]
  ngfrb (121959045): tumor necrosis factor receptor superfamily member 16 [K02583]
  prkcaa (121941841): protein kinase C, alpha, a isoform X1 [K02677; EC 2.7.11.13]
  prkcab (121956776): protein kinase C alpha type [K02677; EC 2.7.11.13]
  hrasb (121949870): HRas proto-oncogene, GTPase b [K02833]
  sos2 (121953241): son of sevenless homolog 2 isoform X1 [K03099]
  tnfa (121957935): tumor necrosis factor a (TNF superfamily, member 2) [K03156]
  tnfrsf1a (121945275): tumor necrosis factor receptor superfamily member 1A [K03158]
  tradd (121950332): tumor necrosis factor receptor type 1-associated DEATH domain protein [K03171]
  121944795: TNF receptor-associated factor 2-like isoform X1 [K03173; EC 2.3.2.27]
  121959936: LOW QUALITY PROTEIN: TNF receptor-associated factor 2-like [K03173; EC 2.3.2.27]
  traf2b (121959991): TNF receptor-associated factor 2 [K03173; EC 2.3.2.27]
  121966994: TNF receptor-associated factor 2-like [K03173; EC 2.3.2.27]
  traf6 (121946204): TNF receptor-associated factor 6 [K03175; EC 2.3.2.27]
  ntrk1 (121945177): high affinity nerve growth factor receptor isoform X1 [K03176; EC 2.7.10.1]
  121938422: heat shock 70 kDa protein 1-like [K03283]
  121938774: heat shock cognate 70 kDa protein-like [K03283]
  hspa8b (121943093): heat shock protein family A (Hsp70) member 8b [K03283]
  hsc70 (121946090): heat shock cognate 71 kDa protein [K03283]
  hspa1b (121946603): heat shock 70 kDa protein-like [K03283]
  121952285: LOW QUALITY PROTEIN: heat shock cognate 71 kDa protein-like [K03283]
  crtam (121952288): heat shock cognate 71 kDa protein-like [K03283]
  121956354: LOW QUALITY PROTEIN: heat shock 70 kDa protein 1-like [K03283]
  121956355: heat shock 70 kDa protein 1-like [K03283]
  cacna1ab (121942442): voltage-dependent calcium channel P/Q type alpha-1A [K04344]
  cacna1aa (121956459): voltage-dependent calcium channel P/Q type alpha-1A [K04344]
  prkacab (121941832): cAMP-dependent protein kinase catalytic subunit alpha [K04345; EC 2.7.11.11]
  prkacbb (121951289): cAMP-dependent protein kinase catalytic subunit beta [K04345; EC 2.7.11.11]
  prkacaa (121956428): protein kinase, cAMP-dependent, catalytic, alpha, genome duplicate a isoform X1 [K04345; EC 2.7.11.11]
  prkacba (121966133): protein kinase, cAMP-dependent, catalytic, beta a isoform X1 [K04345; EC 2.7.11.11]
  gna12a (121941718): guanine nucleotide-binding protein subunit alpha-12 [K04346]
  gng12b (121941339): guanine nucleotide-binding protein G(I)/G(S)/G(O) subunit gamma-12 [K04347]
  ppp3cca (121944089): serine/threonine-protein phosphatase 2B catalytic subunit [K04348; EC 3.1.3.16]
  ppp3cb (121948410): serine/threonine-protein phosphatase 2B catalytic subunit [K04348; EC 3.1.3.16]
  ppp3ca (121952936): serine/threonine-protein phosphatase 2B catalytic subunit [K04348; EC 3.1.3.16]
  121961815: serine/threonine-protein phosphatase 2B catalytic subunit [K04348; EC 3.1.3.16]
  121942768: ras-specific guanine nucleotide-releasing factor 1-like [K04349]
  rasgrf1 (121950049): ras-specific guanine nucleotide-releasing factor 1 [K04349]
  rasgrp4 (121943187): RAS guanyl-releasing protein 1 [K04350]
  121953242: RAS guanyl-releasing protein 1 [K04350]
  rasa1a (121943963): Ras GTPase-activating protein 1 [K04352]
  rap1aa (121946624): ras-related protein Rap-1A [K04353]
  121957019: ras-related protein Rap-1A-like [K04353]
  bdnf (121945072): brain-derived neurotrophic factor [K04355]
  ntf3 (121961504): neurotrophin 3 [K04356]
  egf (121947780): pro-epidermal growth factor [K04357]
  fgf3 (121941072): fibroblast growth factor 3 [K04358]
  fgf22 (121941270): fibroblast growth factor 22 [K04358]
  fgf8b (121942311): fibroblast growth factor 8b [K04358]
  121942554: fibroblast growth factor 20-like [K04358]
  fgf10b (121944772): fibroblast growth factor 10b [K04358]
  fgf17 (121944791): fibroblast growth factor 17 [K04358]
  fgf5 (121944914): fibroblast growth factor 5 [K04358]
  fgf7 (121945045): fibroblast growth factor 7 [K04358]
  fgf4 (121945659): fibroblast growth factor 4B-like [K04358]
  fgf24 (121947922): fibroblast growth factor 24 [K04358]
  fgf18a (121947940): fibroblast growth factor 18a isoform X1 [K04358]
  fgf16 (121948141): fibroblast growth factor 16 [K04358]
  fgf20b (121948334): fibroblast growth factor 20b [K04358]
  121948422: fibroblast growth factor 4-like [K04358]
  fgf9 (121949059): fibroblast growth factor 4A [K04358]
  121950699: fibroblast growth factor 6-like [K04358]
  fgf8a (121954643): fibroblast growth factor 8 [K04358]
  121961429: fibroblast growth factor 6-like [K04358]
  pdgfaa (121942499): platelet-derived growth factor subunit A-like [K04359]
  pdgfab (121957233): platelet-derived growth factor alpha polypeptide b isoform X1 [K04359]
  ntrk2a (121944306): neurotrophic tyrosine kinase, receptor, type 2a [K04360; EC 2.7.10.1]
  ntrk2b (121960280): neurotrophic tyrosine kinase, receptor, type 2b isoform X1 [K04360; EC 2.7.10.1]
  egfra (121951033): epidermal growth factor receptor [K04361; EC 2.7.10.1]
  fgfr1a (121944930): fibroblast growth factor receptor 1-A isoform X1 [K04362; EC 2.7.10.1]
  fgfr1b (121960119): fibroblast growth factor receptor 1-A-like [K04362; EC 2.7.10.1]
  pdgfra (121940421): platelet-derived growth factor receptor alpha isoform X1 [K04363; EC 2.7.10.1]
  grb2a (121942232): growth factor receptor-bound protein 2-like isoform X1 [K04364]
  grb2b (121956174): growth factor receptor-bound protein 2b [K04364]
  braf (121961201): serine/threonine-protein kinase B-raf isoform X1 [K04365; EC 2.7.11.1]
  raf1a (121946649): raf-1 proto-oncogene, serine/threonine kinase a isoform X1 [K04366; EC 2.7.11.1]
  map2k1 (121950008): dual specificity mitogen-activated protein kinase kinase 1 [K04368; EC 2.7.12.2]
  map2k2a (121938842): dual specificity mitogen-activated protein kinase kinase 2a [K04369; EC 2.7.12.2]
  map2k2b (121951784): dual specificity mitogen-activated protein kinase kinase 2b [K04369; EC 2.7.12.2]
  lamtor3 (121954101): ragulator complex protein LAMTOR3 [K04370]
  mapk1 (121944320): mitogen-activated protein kinase 1 [K04371; EC 2.7.11.24]
  mapk3 (121956713): mitogen-activated protein kinase 3 [K04371; EC 2.7.11.24]
  mknk1 (121938426): LOW QUALITY PROTEIN: MAP kinase-interacting serine/threonine-protein kinase 1 [K04372; EC 2.7.11.1]
  mknk2b (121964789): MAP kinase-interacting serine/threonine-protein kinase 2b isoform X1 [K04372; EC 2.7.11.1]
  rps6kal (121947760): ribosomal protein S6 kinase alpha-6 isoform X1 [K04373; EC 2.7.11.1]
  rps6ka1 (121953227): ribosomal protein S6 kinase alpha-1 isoform X1 [K04373; EC 2.7.11.1]
  rps6ka2 (121956237): ribosomal protein S6 kinase alpha-2 [K04373; EC 2.7.11.1]
  atf4a (121942202): cyclic AMP-dependent transcription factor ATF-4 [K04374]
  atf4b (121957242): activating transcription factor 4b [K04374]
  elk4 (121951807): ETS domain-containing protein Elk-4 [K04376]
  121960607: transcriptional regulator Myc-like [K04377]
  mych (121960696): myelocytomatosis oncogene homolog [K04377]
  121965585: transcriptional regulator Myc-A-like [K04377]
  srfa (121939262): serum response factor a [K04378]
  srfb (121954880): serum response factor b [K04378]
  fosaa (121953330): proto-oncogene c-Fos [K04379]
  fosab (121955706): proto-oncogene c-Fos-like [K04379]
  121955772: proto-oncogene c-Fos-like [K04379]
  mapta (121958441): microtubule-associated protein tau-like isoform X1 [K04380]
  121949002: interleukin 1 receptor type I [K04386]
  121945114: TGF-beta receptor type-2-like [K04388; EC 2.7.11.30]
  tgfbr2l (121948665): TGF-beta receptor type-2-like [K04388; EC 2.7.11.30]
  tgfbr2a (121957662): TGF-beta receptor type-2-like [K04388; EC 2.7.11.30]
  cd40lg (121948288): tumor necrosis factor ligand superfamily member 6 [K04389]
  faslg (121965450): tumor necrosis factor ligand superfamily member 6 [K04389]
  fas (121954199): tumor necrosis factor receptor superfamily member 6 [K04390]
  rac1b (121956256): ras-related C3 botulinum toxin substrate 1-like [K04392]
  rac1a (121958494): ras-related C3 botulinum toxin substrate 1 [K04392]
  cdc42l (121945302): cell division cycle 42, like [K04393]
  121946633: cell division control protein 42 homolog isoform X1 [K04393]
  cdc42 (121952675): cell division control protein 42 homolog isoform X1 [K04393]
  121957557: cell division control protein 42 homolog [K04393]
  121941088: growth arrest and DNA damage-inducible protein GADD45 beta-like [K04402]
  121941089: growth arrest and DNA damage-inducible protein GADD45 beta-like [K04402]
  gadd45aa (121951313): growth arrest and DNA-damage-inducible, alpha, a [K04402]
  121953863: growth arrest and DNA damage-inducible protein GADD45 beta-like [K04402]
  121966386: growth arrest and DNA damage-inducible protein GADD45 gamma-like [K04402]
  tab1 (121942549): TAK1-binding protein 1 [K04403]
  tab2 (121955308): TAK1-binding protein 2 [K04404]
  ecsit (121961893): evolutionarily conserved signaling intermediate in Toll pathway [K04405]
  121954858: mitogen-activated protein kinase kinase kinase kinase 3-like isoform X1 [K04406; EC 2.7.11.1]
  si:zfos-2326c3.2 (121947856): mitogen-activated protein kinase kinase kinase kinase 4 isoform X1 [K04407; EC 2.7.11.1]
  121949004: mitogen-activated protein kinase kinase kinase kinase 4-like [K04407; EC 2.7.11.1]
  121962849: LOW QUALITY PROTEIN: mitogen-activated protein kinase kinase kinase kinase 4-like [K04407; EC 2.7.11.1]
  pak1 (121943500): serine/threonine-protein kinase PAK 1 [K04409; EC 2.7.11.1]
  pak2b (121940948): serine/threonine-protein kinase PAK 2b [K04410; EC 2.7.11.1]
  121953443: serine/threonine-protein kinase PAK 2-like [K04410; EC 2.7.11.1]
  121937873: serine/threonine-protein kinase 4-like [K04411]
  stk3 (121957455): serine/threonine-protein kinase 3 [K04412]
  map4k2 (121961883): mitogen-activated protein kinase kinase kinase kinase 2 isoform X1 [K04414; EC 2.7.11.1]
  map3k8 (121960813): mitogen-activated protein kinase kinase kinase 8 [K04415; EC 2.7.11.25]
  map3k9 (121953170): mitogen-activated protein kinase kinase kinase 9 [K04417; EC 2.7.11.25]
  map3k10 (121943265): LOW QUALITY PROTEIN: mitogen-activated protein kinase kinase kinase 10 [K04418; EC 2.7.11.25]
  121961929: LOW QUALITY PROTEIN: mitogen-activated protein kinase kinase kinase 11 [K04419; EC 2.7.11.25]
  map3k2 (121962696): mitogen-activated protein kinase kinase kinase 2 [K04420; EC 2.7.11.25]
  map3k3 (121956486): LOW QUALITY PROTEIN: mitogen-activated protein kinase kinase kinase 3 [K04421; EC 2.7.11.25]
  map3k22 (121960467): mitogen-activated protein kinase kinase kinase 22 [K04421; EC 2.7.11.25]
  map3k13 (121949050): mitogen-activated protein kinase kinase kinase 13 [K04422; EC 2.7.11.25]
  map3k12 (121947222): mitogen-activated protein kinase kinase kinase 12 [K04423; EC 2.7.11.25]
  121951036: mitogen-activated protein kinase kinase kinase 12-like isoform X1 [K04423; EC 2.7.11.25]
  map3k20a (121948933): mitogen-activated protein kinase kinase kinase 20 [K04424; EC 2.7.11.25]
  121951269: LOW QUALITY PROTEIN: mitogen-activated protein kinase kinase kinase 20-like [K04424; EC 2.7.11.25]
  121963550: uncharacterized protein LOC121963550 [K04424; EC 2.7.11.25]
  si:ch211-1i11.3 (121945592): mitogen-activated protein kinase kinase kinase 5 isoform X1 [K04426; EC 2.7.11.25]
  map3k5 (121956006): mitogen-activated protein kinase kinase kinase 5 [K04426; EC 2.7.11.25]
  121953646: mitogen-activated protein kinase kinase kinase 7-like [K04427; EC 2.7.11.25]
  map3k7 (121955268): LOW QUALITY PROTEIN: mitogen-activated protein kinase kinase kinase 7 [K04427; EC 2.7.11.25]
  map3k4 (121954529): mitogen-activated protein kinase kinase kinase 4 isoform X1 [K04428; EC 2.7.11.25]
  taok1a (121943017): serine/threonine-protein kinase TAO1 [K04429; EC 2.7.11.1]
  taok3a (121943954): LOW QUALITY PROTEIN: serine/threonine-protein kinase TAO3 [K04429; EC 2.7.11.1]
  taok1b (121952644): serine/threonine-protein kinase TAO1-like [K04429; EC 2.7.11.1]
  taok2a (121956413): LOW QUALITY PROTEIN: serine/threonine-protein kinase TAO2 [K04429; EC 2.7.11.1]
  taok2b (121958454): serine/threonine-protein kinase TAO2 isoform X1 [K04429; EC 2.7.11.1]
  taok3b (121959911): serine/threonine-protein kinase TAO3 [K04429; EC 2.7.11.1]
  map2k4a (121956465): dual specificity mitogen-activated protein kinase kinase 4-like isoform X1 [K04430; EC 2.7.12.2]
  map2k4b (121958469): dual specificity mitogen-activated protein kinase kinase 4b isoform X1 [K04430; EC 2.7.12.2]
  map2k7 (121942123): dual specificity mitogen-activated protein kinase kinase 7 isoform X1 [K04431; EC 2.7.12.2]
  121957025: dual specificity mitogen-activated protein kinase kinase 6-like [K04433; EC 2.7.12.2]
  map2k6 (121958775): dual specificity mitogen-activated protein kinase kinase 6 isoform X1 [K04433; EC 2.7.12.2]
  mapk8ip1b (121946251): mitogen-activated protein kinase 8 interacting protein 1 [K04434]
  mapk8ip1a (121950447): mitogen-activated protein kinase 8 interacting protein 1 [K04434]
  mapk8ip3 (121956631): mitogen-activated protein kinase 8 interacting protein 3 [K04436]
  flna (121946580): filamin-A isoform X1 [K04437]
  crk (121943251): adapter molecule crk [K04438]
  121952270: adapter molecule crk-like [K04438]
  crkl (121959826): crk-like protein [K04438]
  crk (121963423): adapter molecule crk-like [K04438]
  mapk9 (121947706): mitogen-activated protein kinase 9 [K04440; EC 2.7.11.24]
  mapk8a (121954271): mitogen-activated protein kinase 8 isoform X1 [K04440; EC 2.7.11.24]
  mapk8b (121958808): LOW QUALITY PROTEIN: mitogen-activated protein kinase 8 [K04440; EC 2.7.11.24]
  mapk10 (121959676): mitogen-activated protein kinase 10 isoform X1 [K04440; EC 2.7.11.24]
  mapk14a (121946583): mitogen-activated protein kinase 14A isoform X1 [K04441; EC 2.7.11.24]
  mapk13 (121946587): mitogen-activated protein kinase 13 [K04441; EC 2.7.11.24]
  zgc:171775 (121947552): STKc_p38 domain-containing protein [K04441; EC 2.7.11.24]
  mapk12a (121950748): mitogen-activated protein kinase 12 [K04441; EC 2.7.11.24]
  mapk14b (121952837): mitogen-activated protein kinase 14B [K04441; EC 2.7.11.24]
  mapk11 (121961086): mitogen-activated protein kinase 11 [K04441; EC 2.7.11.24]
  mapk12b (121961232): mitogen-activated protein kinase 12b [K04441; EC 2.7.11.24]
  mapkapk5 (121944044): MAP kinase-activated protein kinase 5 [K04442; EC 2.7.11.1]
  121947328: MAP kinase-activated protein kinase 2-like [K04443; EC 2.7.11.1]
  mapkapk2a (121953644): MAP kinase-activated protein kinase 2 [K04443; EC 2.7.11.1]
  121949472: MAP kinase-activated protein kinase 2-like [K04444; EC 2.7.11.1]
  mapkapk3 (121955130): MAP kinase-activated protein kinase 3 [K04444; EC 2.7.11.1]
  rps6ka5 (121953630): ribosomal protein S6 kinase alpha-5 [K04445; EC 2.7.11.1]
  121946226: nuclear factor of activated T-cells, cytoplasmic 1-like isoform X1 [K04446]
  nfatc1 (121957447): nuclear factor of activated T-cells, cytoplasmic 1-like isoform X1 [K04446]
  121951914: transcription factor AP-1-like [K04448]
  june (121960294): junE proto-oncogene, AP-1 transcription factor subunit [K04448]
  jun (121963101): transcription factor AP-1 [K04448]
  121951512: transcription factor jun-D-like [K04449]
  121965104: transcription factor jun-D-like [K04449]
  atf2 (121949234): cyclic AMP-dependent transcription factor ATF-2 isoform X1 [K04450]
  tp53 (121961825): cellular tumor antigen p53 [K04451]
  ddit3 (121957908): DNA damage-inducible transcript 3 protein [K04452]
  121953689: protein max-like isoform X1 [K04453]
  max (121955156): protein max isoform X1 [K04453]
  mef2cb (121944954): myocyte enhancer factor 2cb isoform X1 [K04454]
  hspb1 (121953077): heat shock protein beta-1 [K04455]
  121959601: heat shock protein beta-1 [K04455]
  akt3b (121941580): RAC-gamma serine/threonine-protein kinase [K04456; EC 2.7.11.1]
  akt2 (121943028): RAC-beta serine/threonine-protein kinase [K04456; EC 2.7.11.1]
  121952131: RAC-beta serine/threonine-protein kinase-like [K04456; EC 2.7.11.1]
  akt1 (121953281): RAC-alpha serine/threonine-protein kinase [K04456; EC 2.7.11.1]
  akt3a (121954611): RAC-gamma serine/threonine-protein kinase isoform X1 [K04456; EC 2.7.11.1]
  ppm1na (121943793): protein phosphatase 1A [K04457; EC 3.1.3.16]
  ppm1nb (121952502): protein phosphatase 1A [K04457; EC 3.1.3.16]
  ppm1aa (121953384): protein phosphatase 1A [K04457; EC 3.1.3.16]
  dusp5 (121942414): dual specificity protein phosphatase 5 [K04459; EC 3.1.3.16, 3.1.3.48]
  dusp2 (121944327): dual specificity protein phosphatase 2 [K04459; EC 3.1.3.16, 3.1.3.48]
  121947315: dual specificity protein phosphatase 7-like [K04459; EC 3.1.3.16, 3.1.3.48]
  121950166: dual specificity protein phosphatase 8-like [K04459; EC 3.1.3.16, 3.1.3.48]
  dusp8a (121950363): LOW QUALITY PROTEIN: dual specificity protein phosphatase 8a [K04459; EC 3.1.3.16, 3.1.3.48]
  si:ch211-195b15.8 (121956075): dual specificity protein phosphatase 16 [K04459; EC 3.1.3.16, 3.1.3.48]
  dusp7 (121957541): dual specificity protein phosphatase 7 [K04459; EC 3.1.3.16, 3.1.3.48]
  dusp4 (121959574): dual specificity protein phosphatase 4 [K04459; EC 3.1.3.16, 3.1.3.48]
  dusp16 (121961531): dual specificity protein phosphatase 16 [K04459; EC 3.1.3.16, 3.1.3.48]
  ppp5c (121943090): serine/threonine-protein phosphatase 5 [K04460; EC 3.1.3.16]
  ppm1ba (121954399): LOW QUALITY PROTEIN: protein phosphatase 1B [K04461; EC 3.1.3.16]
  121966860: protein phosphatase 1B-like [K04461; EC 3.1.3.16]
  mecom (121943517): LOW QUALITY PROTEIN: histone-lysine N-methyltransferase MECOM [K04462; EC 2.1.1.367]
  map2k5 (121946935): dual specificity mitogen-activated protein kinase kinase 5 [K04463; EC 2.7.12.2]
  mapk7 (121958387): mitogen-activated protein kinase 7 [K04464; EC 2.7.11.24]
  nr4a1 (121947123): nuclear receptor subfamily 4 group A member 1 [K04465]
  121953457: probable nuclear hormone receptor HR38 [K04465]
  map3k14a (121956795): mitogen-activated protein kinase kinase kinase 14 isoform X1 [K04466; EC 2.7.11.25]
  map3k14b (121959145): mitogen-activated protein kinase kinase kinase 14 [K04466; EC 2.7.11.25]
  121954423: inhibitor of nuclear factor kappa-B kinase subunit alpha-like isoform X1 [K04467; EC 2.7.11.10]
  121958640: inhibitor of nuclear factor kappa-B kinase subunit alpha-like [K04467; EC 2.7.11.10]
  nlk2 (121942860): serine/threonine-protein kinase NLK [K04468; EC 2.7.11.24]
  nlk1 (121956362): nemo-like kinase, type 1 [K04468; EC 2.7.11.24]
  nfkb2 (121954207): nuclear factor NF-kappa-B p100 subunit [K04469]
  121944262: interleukin-1 beta-like [K04519]
  ins (121938184): insulin [K04526]
  insb (121948354): preproinsulin b [K04526]
  insra (121950966): LOW QUALITY PROTEIN: insulin receptor a [K04527; EC 2.7.10.1]
  insrb (121966672): insulin receptor b [K04527; EC 2.7.10.1]
  tgfbr1b (121960376): TGF-beta receptor type-1b [K04674; EC 2.7.11.30]
  il1rap (121942823): interleukin 1 receptor accessory protein [K04723]
  myd88 (121960534): myeloid differentiation primary response protein MyD88 [K04729]
  irak1 (121946647): interleukin-1 receptor-associated kinase 1 [K04730; EC 2.7.11.1]
  irak4 (121949826): interleukin-1 receptor-associated kinase 4 [K04733; EC 2.7.11.1]
  rela (121961933): LOW QUALITY PROTEIN: transcription factor p65 [K04735]
  cacna1bb (121959764): voltage-dependent calcium channel N type alpha-1B [K04849]
  cacna1c (121961140): voltage-dependent calcium channel L type alpha-1C [K04850]
  cacna1db (121946664): voltage-dependent calcium channel L type alpha-1D [K04851]
  cacna1da (121959083): voltage-dependent calcium channel L type alpha-1D [K04851]
  cacna1eb (121950863): voltage-dependent calcium channel R type alpha-1E [K04852]
  cacna1ea (121963620): voltage-dependent calcium channel R type alpha-1E [K04852]
  cacna1fa (121946427): voltage-dependent calcium channel L type alpha-1F [K04853]
  cacna1g (121959115): voltage-dependent calcium channel T type alpha-1G [K04854]
  121945371: voltage-dependent calcium channel T type alpha-1H [K04855]
  121949157: voltage-dependent calcium channel T type alpha-1H [K04855]
  cacna1ha (121956302): voltage-dependent calcium channel T type alpha-1H [K04855]
  cacna1sb (121946489): voltage-dependent calcium channel L type alpha-1S [K04857]
  cacna2d1 (121950340): voltage-dependent calcium channel alpha-2/delta-1 [K04858]
  cacna2d1a (121961115): voltage-dependent calcium channel alpha-2/delta-1 [K04858]
  cacna2d2a (121957531): voltage-dependent calcium channel alpha-2/delta-2 [K04859]
  cacna2d2b (121958673): voltage-dependent calcium channel alpha-2/delta-2 [K04859]
  cacna2d3a (121947043): voltage-dependent calcium channel alpha-2/delta-3 [K04860]
  cacna2d3 (121958228): voltage-dependent calcium channel alpha-2/delta-3 [K04860]
  121956328: voltage-dependent calcium channel alpha-2/delta-4 [K04861]
  cacna2d4a (121961217): voltage-dependent calcium channel alpha-2/delta-4 [K04861]
  cacnb1 (121956182): voltage-dependent calcium channel beta-1 [K04862]
  cacnb2a (121960430): voltage-dependent calcium channel beta-2 [K04863]
  cacnb4a (121949240): voltage-dependent calcium channel beta-4 [K04865]
  121962819: voltage-dependent calcium channel beta-4 [K04865]
  cacng2b (121942461): voltage-dependent calcium channel gamma-2 [K04867]
  cacng2a (121956061): voltage-dependent calcium channel gamma-2 [K04867]
  cacng3a (121942457): voltage-dependent calcium channel gamma-3 [K04868]
  cacng3b (121956982): voltage-dependent calcium channel gamma-3 [K04868]
  121942496: voltage-dependent calcium channel gamma-5 subunit [K04870]
  cacng6b (121945934): voltage-dependent calcium channel gamma-6 [K04871]
  121958075: voltage-dependent calcium channel gamma-6 [K04871]
  cacng7b (121945955): voltage-dependent calcium channel gamma-7 [K04872]
  cacng7a (121958037): voltage-dependent calcium channel gamma-7 [K04872]
  cacng8b (121945877): voltage-dependent calcium channel gamma-8 [K04873]
  cacng8a (121957835): voltage-dependent calcium channel gamma-8 [K04873]
  erbb3b (121947136): receptor tyrosine-protein kinase erbB-3b [K05084; EC 2.7.10.1]
  erbb3a (121955848): receptor tyrosine-protein kinase erbB-3a [K05084; EC 2.7.10.1]
  erbb4b (121949565): receptor tyrosine-protein kinase erbB-4 [K05085; EC 2.7.10.1]
  121963010: receptor tyrosine-protein kinase erbB-4-like [K05085; EC 2.7.10.1]
  igf1rb (121941149): insulin-like growth factor 1b receptor [K05087; EC 2.7.10.1]
  igf1ra (121949679): insulin-like growth factor 1a receptor isoform X1 [K05087; EC 2.7.10.1]
  121939111: platelet-derived growth factor receptor beta-like [K05089; EC 2.7.10.1]
  pdgfrb (121947843): platelet-derived growth factor receptor beta isoform X1 [K05089; EC 2.7.10.1]
  csf1ra (121947845): macrophage colony-stimulating factor 1 receptor [K05090; EC 2.7.10.1]
  kita (121940439): mast/stem cell growth factor receptor kita isoform X1 [K05091; EC 2.7.10.1]
  kitb (121941887): KIT proto-oncogene, receptor tyrosine kinase b [K05091; EC 2.7.10.1]
  flt3 (121960726): receptor-type tyrosine-protein kinase FLT3 [K05092; EC 2.7.10.1]
  fgfr2 (121954195): fibroblast growth factor receptor 2 isoform X1 [K05093; EC 2.7.10.1]
  fgfr3 (121953470): fibroblast growth factor receptor 3 isoform X1 [K05094; EC 2.7.10.1]
  fgfr4 (121952259): fibroblast growth factor receptor 4 [K05095; EC 2.7.10.1]
  kdrl (121947692): vascular endothelial growth factor receptor kdr-like isoform X1 [K05096; EC 2.7.10.1]
  flt1 (121960979): vascular endothelial growth factor receptor 1 [K05096; EC 2.7.10.1]
  flt4 (121947759): vascular endothelial growth factor receptor 3 [K05097; EC 2.7.10.1]
  kdr (121940403): vascular endothelial growth factor receptor 2 isoform X1 [K05098; EC 2.7.10.1]
  met (121950165): hepatocyte growth factor receptor isoform X1 [K05099; EC 2.7.10.1]
  epha2b (121946543): ephrin type-A receptor 2 [K05103; EC 2.7.10.1]
  epha2a (121958259): ephrin type-A receptor 2a [K05103; EC 2.7.10.1]
  ret (121954725): proto-oncogene tyrosine-protein kinase receptor Ret [K05126; EC 2.7.10.1]
  vegfaa (121945536): vascular endothelial growth factor A-A isoform X1 [K05448]
  vegfba (121948436): vascular endothelial growth factor A isoform X1 [K05448]
  vegfab (121955995): vascular endothelial growth factor Ab isoform X1 [K05448]
  vegfc (121942292): vascular endothelial growth factor C [K05449]
  vegfd (121944945): vascular endothelial growth factor D [K05449]
  121963084: vascular endothelial growth factor C-like [K05449]
  pdgfd (121943688): platelet-derived growth factor D [K05450]
  pdgfc (121948201): platelet-derived growth factor C isoform X1 [K05450]
  121945008: glial cell derived neurotrophic factor [K05452]
  gdnfa (121960301): glial cell derived neurotrophic factor [K05452]
  igf3 (121947581): insulin-like growth factor 3 [K05459]
  igf1 (121961360): insulin-like growth factor I [K05459]
  hgfb (121950574): hepatocyte growth factor [K05460]
  hgfa (121961520): hepatocyte growth factor a [K05460]
  kitlga (121950361): kit ligand a [K05461]
  efna2b (121938803): ephrin-A2-like [K05462]
  efna5b (121944449): ephrin-A5b isoform X1 [K05462]
  efna1b (121945543): ephrin-A1b [K05462]
  efna3b (121946205): ephrin-A3b [K05462]
  efna4 (121946213): ephrin-A4 isoform X1 [K05462]
  efna2a (121953883): ephrin-A2 [K05462]
  efna1a (121957929): ephrin-A1a isoform X1 [K05462]
  efna3a (121958281): ephrin-A3 [K05462]
  121959725: ephrin-A5b-like [K05462]
  angpt4 (121949846): angiopoietin 1 [K05465]
  angpt1 (121957954): angiopoietin 1 [K05465]
  angpt2a (121954484): angiopoietin 2 [K05466]
  angpt2b (121957727): angiopoietin 2 [K05466]
  cdc25b (121953288): M-phase inducer phosphatase 2 [K05866; EC 3.1.3.48]
  ppp3r1b (121941576): serine/threonine-protein phosphatase 2B regulatory subunit [K06268]
  ppp3r1a (121955040): serine/threonine-protein phosphatase 2B regulatory subunit [K06268]
  ikbkb (121944151): inhibitor of nuclear factor kappa-B kinase subunit beta [K07209; EC 2.7.11.10]
  kras (121949688): GTPase KRas isoform X1 [K07827]
  121956927: zgc:55558 [K07827]
  rras2 (121941755): ras-related protein R-Ras2 [K07830]
  rras (121956453): ras-related protein R-Ras [K07830]
  mrasa (121948777): ras-related protein M-Ras [K07831]
  rac2 (121941566): ras-related C3 botulinum toxin substrate 2 [K07860]
  rac3b (121958523): ras-related C3 botulinum toxin substrate 3b [K07861]
  rapgef2b (121948211): Rap guanine nucleotide exchange factor 2 [K08018]
  nf1a (121942972): neurofibromin 1 [K08052]
  rasa2 (121943475): Ras GTPase-activating protein 2 [K08053]
  tgfa (121958095): transforming growth factor, alpha [K08774]
  araf (121943992): serine/threonine-protein kinase A-Raf [K08845; EC 2.7.11.1]
  relb (121943514): transcription factor RelB homolog isoform X1 [K09253]
  121943904: epiregulin [K09784]
  121962248: RAS guanyl-releasing protein 2 [K12361]
  rasgrp3 (121954834): RAS guanyl-releasing protein 3 [K12362]
  tgfb1a (121943219): transforming growth factor, beta 1a [K13375]
  tgfb2 (121946355): transforming growth factor beta-2 proprotein [K13376]
  tgfb5 (121947966): transforming growth factor beta-2 proprotein [K13376]
  tgfb3 (121953311): transforming growth factor beta-3 [K13377]
  121955433: transforming growth factor beta-3 [K13377]
  igf2b (121949712): insulin-like growth factor 2b [K13769]
  121957031: cytosolic phospholipase A2 gamma-like isoform X1 [K16342; EC 3.1.1.4]
  pla2g4ab (121966943): cytosolic phospholipase A2 [K16342; EC 3.1.1.4]
  rps6ka4 (121952712): LOW QUALITY PROTEIN: ribosomal protein S6 kinase alpha-4 [K16510; EC 2.7.11.1]
  pgfb (121953602): vascular endothelial growth factor A [K16859]
  121955958: vascular endothelial growth factor A-like isoform X1 [K16859]
  nfatc3a (121960397): nuclear factor of activated T-cells, cytoplasmic 3 [K17333]
  pdgfba (121942406): nuclear transcription factor Y subunit beta [K17386]
  map3k21 (121954343): mitogen-activated protein kinase kinase kinase 21 isoform X1 [K17534; EC 2.7.11.25]
  121956320: dual specificity protein phosphatase 3 [K17614; EC 3.1.3.16, 3.1.3.48]
  dusp3a (121958717): dual specificity protein phosphatase 3 [K17614; EC 3.1.3.16, 3.1.3.48]
  121950813: tyrosine-protein phosphatase non-receptor type 5 [K18018; EC 3.1.3.48]
  fgf1a (121948266): putative fibroblast growth factor 1 [K18496]
  121952412: putative fibroblast growth factor 1 isoform X1 [K18496]
  fgf2 (121947824): fibroblast growth factor 2 [K18497]
  prkcba (121941709): protein kinase C beta type-like [K19662; EC 2.7.11.13]
  prkcbb (121957205): protein kinase C beta type isoform X1 [K19662; EC 2.7.11.13]
  prkcg (121945942): protein kinase C alpha type [K19663; EC 2.7.11.13]
  dusp10 (121955422): dual specificity protein phosphatase 10 [K20216; EC 3.1.3.16, 3.1.3.48]
  dusp1 (121948033): dual specificity protein phosphatase 1 [K21278; EC 3.1.3.16, 3.1.3.48]
  dusp6 (121950280): dual specificity protein phosphatase 6 [K21946; EC 3.1.3.16, 3.1.3.48]
  fgf23 (121961575): fibroblast growth factor 23 [K22428]
  121963240: fibroblast growth factor 23-like [K22428]
  121958480: fibroblast growth factor 21-like [K22429]
  fgf19 (121942320): LOW QUALITY PROTEIN: fibroblast growth factor 19 [K22603]
  121950874: neurturin [K25414]
  121942228: persephin [K25416]

Name of this pathway: MAPK signaling pathway - Plectropomus leopardus (leopard coralgrouper)
KEGG pathway plep04010
Class: Environmental Information Processing > Signal transduction
